A KEGG organism pathway
Organism: Deinococcus grandis (Prokaryotes > Bacteria > Deinococcota > Deinococcus)
Derived from the reference map by orthology, which does not show that the pathway is active here.

Reaction sequence 1
1) Uracil <=> 5,6-Dihydrouracil. 5,6-Dihydrouracil + NAD+ <=> Uracil + NADH + H+ (R00977, EC 1.3.1.1). Catalysed by dihydropyrimidine dehydrogenase (NAD+) subunit PreT: DEGR_35480; dihydropyrimidine dehydrogenase (NAD+) subunit PreA: DEGR_35490.
2) 5,6-Dihydrouracil <=> 3-Ureidopropionate. 5,6-Dihydrouracil + H2O <=> 3-Ureidopropionate (R02269, EC 3.5.2.2). Catalysed by dihydropyrimidinase: dht (DEGR_35500).
3) 3-Ureidopropionate <=> beta-Alanine. 3-Ureidopropionate + H2O <=> beta-Alanine + CO2 + Ammonia (R00905, EC 3.5.1.6). Catalysed by beta-ureidopropionase / N-carbamoyl-L-amino-acid hydrolase: amaB (DEGR_32110).
4) New starting compound: Thymine => (R)-5,6-Dihydrothymine. (R)-5,6-Dihydrothymine + NAD+ <=> Thymine + NADH + H+ (R11026, EC 1.3.1.1). Catalysed by dihydropyrimidine dehydrogenase (NAD+) subunit PreT: DEGR_35480; dihydropyrimidine dehydrogenase (NAD+) subunit PreA: DEGR_35490.
5) (R)-5,6-Dihydrothymine => (R)-3-Ureidoisobutyrate. (R)-5,6-Dihydrothymine + H2O <=> (R)-3-Ureidoisobutyrate (R03055, EC 3.5.2.2). Catalysed by dihydropyrimidinase: dht.
6) (R)-3-Ureidoisobutyrate => (R)-3-Amino-2-methylpropanoate. (R)-3-Ureidoisobutyrate + H2O <=> (R)-3-Amino-2-methylpropanoate + CO2 + Ammonia (R04666, EC 3.5.1.6). Catalysed by beta-ureidopropionase / N-carbamoyl-L-amino-acid hydrolase: amaB.

Further reactions
3-Oxopropanoate => Acetyl-CoA. 3-Oxopropanoate + CoA + NAD+ <=> Acetyl-CoA + CO2 + NADH + H+ (R00705, EC 1.2.1.18, 1.2.1.27). Catalysed by malonate-semialdehyde dehydrogenase (acetylating) / methylmalonate-semialdehyde dehydrogenase: DEGR_32140.
3-Oxopropanoate => Acetyl-CoA. 3-Oxopropanoate + CoA + NADP+ <=> Acetyl-CoA + CO2 + NADPH + H+ (R00706, EC 1.2.1.18). Catalysed by malonate-semialdehyde dehydrogenase (acetylating) / methylmalonate-semialdehyde dehydrogenase: DEGR_32140.
beta-Alanine <=> 3-Oxopropanoate. beta-Alanine + 2-Oxoglutarate <=> 3-Oxopropanoate + L-Glutamate (R00908, EC 2.6.1.19, 2.6.1.55). Catalysed by 4-aminobutyrate aminotransferase: argD_2 (DEGR_23140); taurine---2-oxoglutarate transaminase: DEGR_32130.
beta-Alanine => Pantothenate. ATP + (R)-Pantoate + beta-Alanine <=> AMP + Diphosphate + Pantothenate (R02473, EC 6.3.2.1). Catalysed by pantoate--beta-alanine ligase: panC (DEGR_15350).
L-Aspartate => beta-Alanine. L-Aspartate <=> beta-Alanine + CO2 (R00489, EC 4.1.1.11). Catalysed by aspartate 1-decarboxylase: panD (DEGR_20780).
3-Aminopropanal => beta-Alanine. 3-Aminopropanal + NAD+ + H2O <=> beta-Alanine + NADH + H+ (R00904, EC 1.2.1.3). Catalysed by aldehyde dehydrogenase (NAD+): putA (DEGR_03230).
4-Aminobutyraldehyde => 4-Aminobutanoate. 4-Aminobutyraldehyde + NAD+ + H2O <=> 4-Aminobutanoate + NADH + H+ (R02549, EC 1.2.1.3). Catalysed by aldehyde dehydrogenase (NAD+): putA.

The pathway described above: beta-Alanine metabolism - Deinococcus grandis
KEGG pathway dga00410
Class: Metabolism > Metabolism of other amino acids

Modules complete in this genome
Pyrimidine degradation, uracil => beta-alanine, thymine => 3-aminoisobutanoate (M00046)
